Menaquinone biosynthesis in Micromonas pusilla CCMP1545

Class: Quinol/quinone metabolism. Proteins placed by automatic annotation (unreviewed entries).

Other members. Genes: MICPUCDRAFT_10989 (C1N1R9)
